Subunit: HOMER3
Organism: Homo sapiens

Predicted complexes listed under this subunit:
- HOMER2, HOMER3 [hu.MAP3]
- SOX17, HOMER3 [hu.MAP, hu.MAP3]
- HOMER1, HOMER2, HOMER3 [hu.MAP2]
- SFT2D2, XCL1, SPOPL, HOMER3 [hu.MAP3]
- SFT2D2, XCL1, SPOPL, HOMER2, HOMER3 [hu.MAP3]
- HOMER1, SPTBN4, HOMER2, HOMER3 [hu.MAP, hu.MAP2]
- HOMER1, EHBP1, SPAG5, HOMER2, HOMER3, IFT57 [hu.MAP2]